Organism: Corynebacterium jeikeium K411. Proteins placed by automatic annotation (unreviewed entries).

Sub-pathway: IMP from 5-formamido-1-(5-phospho-D-ribosyl)imidazole-4-carboxamide
Step 1 of 1: IMP cyclohydrolase (EC 3.5.4.10); phosphoribosylaminoimidazolecarboxamide formyltransferase (EC 2.1.2.3). Genes: purH (jk1556, Q4JTX8)
  IMP + H2O = 5-formamido-1-(5-phospho-D-ribosyl)imidazole-4-carboxamide [RHEA:18445]
  (6R)-10-formyltetrahydrofolate + 5-amino-1-(5-phospho-beta-D-ribosyl)imidazole-4-carboxamide = 5-formamido-1-(5-phospho-D-ribosyl)imidazole-4-carboxamide + (6S)-5,6,7,8-tetrahydrofolate [RHEA:22192]

Sub-pathway: N(1)-(5-phospho-D-ribosyl)glycinamide from 5-phospho-alpha-D-ribose 1-diphosphate
Step 1 of 2: amidophosphoribosyltransferase (EC 2.4.2.14). Genes: purF (jk0358, Q4JXE7)
  5-phospho-beta-D-ribosylamine + L-glutamate + diphosphate = 5-phospho-alpha-D-ribose 1-diphosphate + L-glutamine + H2O [RHEA:14905]
Step 2 of 2: phosphoribosylamine--glycine ligase (EC 6.3.4.13). Genes: purD (jk0346, Q4JXF9)
  5-phospho-beta-D-ribosylamine + glycine + ATP = N(1)-(5-phospho-beta-D-ribosyl)glycinamide + ADP + phosphate + H(+) [RHEA:17453]

Sub-pathway: N(2)-formyl-N(1)-(5-phospho-D-ribosyl)glycinamide from N(1)-(5-phospho-D-ribosyl)glycinamide (10-formyl THF route)
Step 1 of 1: phosphoribosylglycinamide formyltransferase 1 (EC 2.1.2.2). Genes: purN (jk1557, Q4JTX7)
  N(1)-(5-phospho-beta-D-ribosyl)glycinamide + (6R)-10-formyltetrahydrofolate = N(2)-formyl-N(1)-(5-phospho-beta-D-ribosyl)glycinamide + (6S)-5,6,7,8-tetrahydrofolate + H(+) [RHEA:15053]

Sub-pathway: 5-amino-1-(5-phospho-D-ribosyl)imidazole from N(2)-formyl-N(1)-(5-phospho-D-ribosyl)glycinamide
Step 1 of 2: phosphoribosylformylglycinamidine synthase (EC 6.3.5.3). Genes: purS (jk0353, Q4JXF2)
  N(2)-formyl-N(1)-(5-phospho-beta-D-ribosyl)glycinamide + L-glutamine + ATP + H2O = 2-formamido-N(1)-(5-O-phospho-beta-D-ribosyl)acetamidine + L-glutamate + ADP + phosphate + H(+) [RHEA:17129]
Step 2 of 2: phosphoribosylformylglycinamidine cyclo-ligase (EC 6.3.3.1). Genes: purM (jk0359, Q4JXE6)
  2-formamido-N(1)-(5-O-phospho-beta-D-ribosyl)acetamidine + ATP = 5-amino-1-(5-phospho-beta-D-ribosyl)imidazole + ADP + phosphate + H(+) [RHEA:23032]

Sub-pathway: 5-amino-1-(5-phospho-D-ribosyl)imidazole-4-carboxylate from 5-amino-1-(5-phospho-D-ribosyl)imidazole (N5-CAIR route)
Step 1 of 2: 5-(carboxyamino)imidazole ribonucleotide synthase (EC 6.3.4.18). Genes: purK (jk1659, Q4JTM1)
  5-amino-1-(5-phospho-beta-D-ribosyl)imidazole + hydrogencarbonate + ATP = 5-carboxyamino-1-(5-phospho-D-ribosyl)imidazole + ADP + phosphate + 2 H(+) [RHEA:19317]
Step 2 of 2: 5-(carboxyamino)imidazole ribonucleotide mutase (EC 5.4.99.18). Genes: purE (jk1658, Q4JTM2)
  5-carboxyamino-1-(5-phospho-D-ribosyl)imidazole + H(+) = 5-amino-1-(5-phospho-D-ribosyl)imidazole-4-carboxylate [RHEA:13193]

Sub-pathway: 5-amino-1-(5-phospho-D-ribosyl)imidazole-4-carboxamide from 5-amino-1-(5-phospho-D-ribosyl)imidazole-4-carboxylate
Step 1 of 2: phosphoribosylaminoimidazolesuccinocarboxamide synthase (EC 6.3.2.6). Genes: purC (jk0350, Q4JXF5)
  5-amino-1-(5-phospho-D-ribosyl)imidazole-4-carboxylate + L-aspartate + ATP = (2S)-2-[5-amino-1-(5-phospho-beta-D-ribosyl)imidazole-4-carboxamido]succinate + ADP + phosphate + 2 H(+) [RHEA:22628]
Step 2 of 2: adenylosuccinate lyase (EC 4.3.2.2). Genes: purB (jk0349, Q4JXF6)
  (2S)-2-[5-amino-1-(5-phospho-beta-D-ribosyl)imidazole-4-carboxamido]succinate = 5-amino-1-(5-phospho-beta-D-ribosyl)imidazole-4-carboxamide + fumarate [RHEA:23920]
  N(6)-(1,2-dicarboxyethyl)-AMP = fumarate + AMP [RHEA:16853]

Pathway: IMP biosynthesis via de novo pathway (purine metabolism) in Corynebacterium jeikeium K411.
